L-tryptophan biosynthesis in Aquimarina amphilecti

Class: Amino-acid biosynthesis. Proteins placed by automatic annotation (unreviewed entries).

Sub-pathway: L-tryptophan from chorismate
Step 2 of 5: anthranilate phosphoribosyltransferase (EC 2.4.2.18). Genes: trpD (SAMN04487910_3231, A0A1H7T1P8)
  N-(5-phospho-beta-D-ribosyl)anthranilate + diphosphate = 5-phospho-alpha-D-ribose 1-diphosphate + anthranilate [RHEA:11768]
Step 3 of 5: phosphoribosylanthranilate isomerase (EC 5.3.1.24). Genes: trpF (SAMN04487910_3229, A0A1H7SZS6)
  N-(5-phospho-beta-D-ribosyl)anthranilate = 1-(2-carboxyphenylamino)-1-deoxy-D-ribulose 5-phosphate [RHEA:21540]
Step 4 of 5: indole-3-glycerol-phosphate synthase (EC 4.1.1.48). Genes: trpC (SAMN04487910_3230, A0A1H7T0T5)
  1-(2-carboxyphenylamino)-1-deoxy-D-ribulose 5-phosphate + H(+) = (1S,2R)-1-C-(indol-3-yl)glycerol 3-phosphate + CO2 + H2O [RHEA:23476]
Step 5 of 5: tryptophan synthase (EC 4.2.1.20). Genes: trpB (SAMN04487910_3228, A0A1H7T030), trpA (SAMN04487910_3227, A0A1H7T196)
  (1S,2R)-1-C-(indol-3-yl)glycerol 3-phosphate + L-serine = D-glyceraldehyde 3-phosphate + L-tryptophan + H2O [RHEA:10532]
